MapMan bin: Cell cycle organisation > mitosis and meiosis > metaphase to anaphase transition > Anaphase-Promoting Complex/Cyclosome (APC/C)-dependent ubiquitination > APC/C E3 ubiquitin protein ligase complex > arc lamp subcomplex
Species: Avicennia marina
Database: MapMan bin assignment (PLAZA 5.0)
Identifier: 13.3.3.1.1.2
Parent bin: Cell cycle organisation > mitosis and meiosis > metaphase to anaphase transition > Anaphase-Promoting Complex/Cyclosome (APC/C)-dependent ubiquitination > APC/C E3 ubiquitin protein ligase complex
Child terms with annotated genes: Cell cycle organisation > mitosis and meiosis > metaphase to anaphase transition > Anaphase-Promoting Complex/Cyclosome (APC/C)-dependent ubiquitination > APC/C E3 ubiquitin protein ligase complex > arc lamp subcomplex > component APC3 (1); Cell cycle organisation > mitosis and meiosis > metaphase to anaphase transition > Anaphase-Promoting Complex/Cyclosome (APC/C)-dependent ubiquitination > APC/C E3 ubiquitin protein ligase complex > arc lamp subcomplex > component APC6 (2); Cell cycle organisation > mitosis and meiosis > metaphase to anaphase transition > Anaphase-Promoting Complex/Cyclosome (APC/C)-dependent ubiquitination > APC/C E3 ubiquitin protein ligase complex > arc lamp subcomplex > component APC7 (1); Cell cycle organisation > mitosis and meiosis > metaphase to anaphase transition > Anaphase-Promoting Complex/Cyclosome (APC/C)-dependent ubiquitination > APC/C E3 ubiquitin protein ligase complex > arc lamp subcomplex > component APC8 (1)

Cell cycle organisation > mitosis and meiosis > metaphase to anaphase transition > Anaphase-Promoting Complex/Cyclosome (APC/C)-dependent ubiquitination > APC/C E3 ubiquitin protein ligase complex > arc lamp subcomplex > component APC3 (1):
MSTRG.22791

Cell cycle organisation > mitosis and meiosis > metaphase to anaphase transition > Anaphase-Promoting Complex/Cyclosome (APC/C)-dependent ubiquitination > APC/C E3 ubiquitin protein ligase complex > arc lamp subcomplex > component APC6 (2):
- MSTRG.14232
- MSTRG.14237

Cell cycle organisation > mitosis and meiosis > metaphase to anaphase transition > Anaphase-Promoting Complex/Cyclosome (APC/C)-dependent ubiquitination > APC/C E3 ubiquitin protein ligase complex > arc lamp subcomplex > component APC7 (1):
- MSTRG.3937

Cell cycle organisation > mitosis and meiosis > metaphase to anaphase transition > Anaphase-Promoting Complex/Cyclosome (APC/C)-dependent ubiquitination > APC/C E3 ubiquitin protein ligase complex > arc lamp subcomplex > component APC8 (1):
MSTRG.9661
